Organism: Mus musculus (translated from human by orthology)

Regulation collected from pathway and interaction resources:
- Aurka (Aurora kinase A) activates [this gene product] [HPRD, PhosphoPoint, PhosphoSite, RLIMS-P, SIGNOR, SPIKE, iPTMnet; PMID 12244051, 17957726, 17145710]
- Esr1 (Estrogen receptor) regulates transcription of [this gene product] [HTRIdb; PMID 18414489]
- Ets1 (Protein C-ets-1) regulates transcription of [this gene product] [JASPAR, PAZAR, DoRothEA confidence C; PMID 20019798]
- Mta3 (Metastasis-associated protein MTA3) induces transcription of [this gene product] [IntAct; PMID 26028330]
- Smarca4 (SWI/SNF-related matrix-associated actin-dependent regulator of chromatin subfamily A member 4) regulates transcription of [this gene product] [PAZAR; PMID 19505939]

Target: Aurkaip1
Identifier: Q9DCJ7
Protein name: Small ribosomal subunit protein bS22, mitochondrial